Reactions with no subsystem in Kytococcus sedentarius 1083 KSED
Subsystem of AGORA2 Kytococcus sedentarius 1083 KSED, a genome-scale metabolic model of Kytococcus sedentarius 1083 KSED, version 2.01. It holds 1 reaction.

1. bio1
   0.0030965 10-Formyltetrahydrofolate + 0.0030965 2-Demethylmenaquinone 8 + 0.0030965 5-Methyltetrahydrofolate + 0.0030965 acyl carrier protein + 0.025011 Peptidoglycan polymer (n subunits) + 0.0030965 Adenosylcobalamin + 0.42793 L-alanine + 0.0030965 S-Adenosyl-L-methionine + 0.2467 L-arginine + 0.20083 L-asparagine + 0.20083 L-aspartate + 40.1102 ATP + 0.0030965 calcium(2+) + 0.0030965 Chloride + 0.010648 cardiolipin (tetraoctadecanoyl, n-C18:0) + 0.010648 cardiolipin (14-methyl-hexadecanoyl, anteiso-C17) + 0.010648 cardiolipin (15-methyl-hexadecanoyl, iso-C17) + 0.0030965 CoA + 0.0030965 Co2+ + 0.084104 CTP + 0.0030965 Cu2+ + 0.076147 L-cysteine + 0.010766 dATP + 0.02127 dCTP + 0.02127 dGTP + DNA replication + 0.010766 dTTP + 0.0030965 FAD + 0.0030965 Fe2+ + 0.0030965 Fe3+ + 0.21909 L-glutamine + 0.21909 L-glutamate + 0.50987 Glycine + 0.001806 glycerol teichoic acid (n=45), linked, unsubstituted + 0.001806 glycerol teichoic acid (n=45), linked, D-ala substituted + 0.001806 glycerol teichoic acid (n=45), linked, glucose substituted + 0.0030965 Reduced glutathione + 0.13541 GTP + 35.5403 H2O + 0.079264 L-histidine + 0.2418 L-isoleucine + 0.0030965 potassium + 0.37539 L-leucine + 0.28544 L-lysine + 0.1278 L-methionine + 0.0030965 magnesium + 0.0030965 Mn2+ + 0.0030965 Menaquinone 8 + 0.0030965 NAD+ + 0.0030965 NADP+ + 0.010648 phosphatidylethanolamine (dioctadecanoyl, n-C18:0) + 0.010648 Phosphatidylethanolamine (14-methyl-hexadecanoyl, anteiso-C17) + 0.010648 Phosphatidylethanolamine (15-methyl-hexadecanoyl, iso-C17) + 0.010648 Phosphatidylglycerol (dioctadecanoyl, n-C18:0) + 0.010648 Phosphatidylglycerol (14-methyl-hexadecanoyl, anteiso-C17) + 0.010648 Phosphatidylglycerol (15-methyl-hexadecanoyl, iso-C17) + 0.15452 L-phenylalanine + 0.0030965 Protoheme + 0.18435 L-proline + Protein biosynthesis + 0.0030965 Putrescine + 0.0030965 Pyridoxal 5-phosphate + 0.0030965 Ubiquinone-8 + 0.0030965 Riboflavin + RNA transcription + 0.17946 L-serine + 0.0030965 Siroheme + 0.0030965 sulfate + 0.0030965 Spermidine + 0.001885 minor teichoic acid (acetylgalactosamine glucose phosphate, n=30) + 0.0030965 5,6,7,8-Tetrahydrofolate + 0.0030965 Thiamine diphosphate + 0.21107 L-threonine + 0.047202 L-tryptophan + 0.12068 L-tyrosine + 0.025011 Undecaprenyl diphosphate + 0.090832 UTP + 0.35223 L-valine + 0.0030965 Zinc -> 0.025011 Peptidoglycan polymer (n-1 subunits) + 40 ADP + 0.0030965 apoprotein + Produced biomass + 0.0030965 Cobinamide + 0.0030965 5,6-Dimethylbenzimidazole + 40 H+ + 39.9969 phosphate + 0.48459 Diphosphate  (cytoplasm)